L-methionine biosynthesis via de novo pathway in Rickettsia tamurae subsp. buchneri

Class: Amino-acid biosynthesis. Proteins placed by automatic annotation (unreviewed entries).

Sub-pathway: L-homoserine from L-aspartate
Step 1 of 3: aspartate kinase (EC 2.7.2.4). Genes: lysC (REISMN_06240, A0A8E0WL15)
  L-aspartate + ATP = 4-phospho-L-aspartate + ADP [RHEA:23776]
Step 2 of 3: aspartate-semialdehyde dehydrogenase (EC 1.2.1.11). Genes: asd2 (REISMN_00185, A0A8E0WN37)
  L-aspartate 4-semialdehyde + phosphate + NADP(+) = 4-phospho-L-aspartate + NADPH + H(+) [RHEA:24284]
